Organism: Mannheimia granulomatis. Proteins placed by automatic annotation (unreviewed entries).

Sub-pathway: IMP from 5-formamido-1-(5-phospho-D-ribosyl)imidazole-4-carboxamide
Step 1 of 1: IMP cyclohydrolase (EC 3.5.4.10); phosphoribosylaminoimidazolecarboxamide formyltransferase (EC 2.1.2.3). Genes: purH (AK33_00770, A0A011M0G8)
  IMP + H2O = 5-formamido-1-(5-phospho-D-ribosyl)imidazole-4-carboxamide [RHEA:18445]
  (6R)-10-formyltetrahydrofolate + 5-amino-1-(5-phospho-beta-D-ribosyl)imidazole-4-carboxamide = 5-formamido-1-(5-phospho-D-ribosyl)imidazole-4-carboxamide + (6S)-5,6,7,8-tetrahydrofolate [RHEA:22192]

Sub-pathway: N(1)-(5-phospho-D-ribosyl)glycinamide from 5-phospho-alpha-D-ribose 1-diphosphate
Step 1 of 2: amidophosphoribosyltransferase (EC 2.4.2.14). Genes: purF (AK33_09335, A0A011MGZ9)
  5-phospho-beta-D-ribosylamine + L-glutamate + diphosphate = 5-phospho-alpha-D-ribose 1-diphosphate + L-glutamine + H2O [RHEA:14905]

Sub-pathway: N(2)-formyl-N(1)-(5-phospho-D-ribosyl)glycinamide from N(1)-(5-phospho-D-ribosyl)glycinamide (10-formyl THF route)
Step 1 of 1: phosphoribosylglycinamide formyltransferase 1 (EC 2.1.2.2). Genes: purN (AK33_04705, A0A011NDP6)
  N(1)-(5-phospho-beta-D-ribosyl)glycinamide + (6R)-10-formyltetrahydrofolate = N(2)-formyl-N(1)-(5-phospho-beta-D-ribosyl)glycinamide + (6S)-5,6,7,8-tetrahydrofolate + H(+) [RHEA:15053]

Sub-pathway: 5-amino-1-(5-phospho-D-ribosyl)imidazole from N(2)-formyl-N(1)-(5-phospho-D-ribosyl)glycinamide
Step 1 of 2: phosphoribosylformylglycinamidine synthase (EC 6.3.5.3). Genes: purL (AK33_02820, A0A011MJN2)
  N(2)-formyl-N(1)-(5-phospho-beta-D-ribosyl)glycinamide + L-glutamine + ATP + H2O = 2-formamido-N(1)-(5-O-phospho-beta-D-ribosyl)acetamidine + L-glutamate + ADP + phosphate + H(+) [RHEA:17129]
Step 2 of 2: phosphoribosylformylglycinamidine cyclo-ligase (EC 6.3.3.1). Genes: purM (AK33_05080, A0A011NDI6)
  2-formamido-N(1)-(5-O-phospho-beta-D-ribosyl)acetamidine + ATP = 5-amino-1-(5-phospho-beta-D-ribosyl)imidazole + ADP + phosphate + H(+) [RHEA:23032]

Sub-pathway: 5-amino-1-(5-phospho-D-ribosyl)imidazole-4-carboxylate from 5-amino-1-(5-phospho-D-ribosyl)imidazole (N5-CAIR route)
Step 1 of 2: 5-(carboxyamino)imidazole ribonucleotide synthase (EC 6.3.4.18). Genes: purK (AK33_07090, A0A011NBB7)
  5-amino-1-(5-phospho-beta-D-ribosyl)imidazole + hydrogencarbonate + ATP = 5-carboxyamino-1-(5-phospho-D-ribosyl)imidazole + ADP + phosphate + 2 H(+) [RHEA:19317]
Step 2 of 2: 5-(carboxyamino)imidazole ribonucleotide mutase (EC 5.4.99.18). Genes: purE (AK33_07100, A0A011P5Y4)
  5-carboxyamino-1-(5-phospho-D-ribosyl)imidazole + H(+) = 5-amino-1-(5-phospho-D-ribosyl)imidazole-4-carboxylate [RHEA:13193]

Sub-pathway: 5-amino-1-(5-phospho-D-ribosyl)imidazole-4-carboxamide from 5-amino-1-(5-phospho-D-ribosyl)imidazole-4-carboxylate
Step 1 of 2: phosphoribosylaminoimidazolesuccinocarboxamide synthase (EC 6.3.2.6). Genes: purC (AK33_10555, A0A011NAE0)
  5-amino-1-(5-phospho-D-ribosyl)imidazole-4-carboxylate + L-aspartate + ATP = (2S)-2-[5-amino-1-(5-phospho-beta-D-ribosyl)imidazole-4-carboxamido]succinate + ADP + phosphate + 2 H(+) [RHEA:22628]
Step 2 of 2: adenylosuccinate lyase (EC 4.3.2.2). Genes: AK33_09030 (A0A011LWW8)
  N(6)-(1,2-dicarboxyethyl)-AMP = fumarate + AMP [RHEA:16853]
  (2S)-2-[5-amino-1-(5-phospho-beta-D-ribosyl)imidazole-4-carboxamido]succinate = 5-amino-1-(5-phospho-beta-D-ribosyl)imidazole-4-carboxamide + fumarate [RHEA:23920]

Sub-pathway: formate from 10-formyl-5,6,7,8-tetrahydrofolate
Step 1 of 1: formyltetrahydrofolate deformylase (EC 3.5.1.10). Genes: purU (AK33_08500, A0A011LWP6)
  (6R)-10-formyltetrahydrofolate + H2O = (6S)-5,6,7,8-tetrahydrofolate + formate + H(+) [RHEA:19833]

Pathway: IMP biosynthesis via de novo pathway (purine metabolism) in Mannheimia granulomatis.
